Organism: Oryza sativa ssp. indica
Source: MapMan bin assignment (PLAZA 5.0)

Genes assigned to this bin (1):
- OsR498G0205007100.01

MapMan bin: Cellular respiration > oxidative phosphorylation > NADH dehydrogenase complex > non-core modules > alpha subcomplex > component NDUFA9
Identifier: 2.4.1.4.1.8
Parent bin: Cellular respiration > oxidative phosphorylation > NADH dehydrogenase complex > non-core modules > alpha subcomplex
